Aminoacyl-tRNA biosynthesis - Liquorilactobacillus nagelii
KEGG pathway lng00970
Organism: Liquorilactobacillus nagelii (Prokaryotes > Bacteria > Bacilli > Liquorilactobacillus)
Projected from a reference pathway through KEGG orthologs, so not all of it need apply to this organism.
Class: Genetic Information Processing > Translation

## Reactions
- L-Tyrosine => L-Tyrosyl-tRNA(Tyr). ATP + L-Tyrosine + tRNA(Tyr) <=> AMP + Diphosphate + L-Tyrosyl-tRNA(Tyr) (R02918, EC 6.1.1.1). Catalysed by tyrosyl-tRNA synthetase: BSQ50_01695.
- L-Alanine => L-Alanyl-tRNA. ATP + L-Alanine + tRNA(Ala) <=> AMP + Diphosphate + L-Alanyl-tRNA (R03038, EC 6.1.1.7). Catalysed by alanyl-tRNA synthetase: BSQ50_03010.
- L-Arginine => L-Arginyl-tRNA(Arg). ATP + L-Arginine + tRNA(Arg) <=> AMP + Diphosphate + L-Arginyl-tRNA(Arg) (R03646, EC 6.1.1.19). Catalysed by arginyl-tRNA synthetase: BSQ50_07610.
- L-Asparagine => L-Asparaginyl-tRNA(Asn). ATP + L-Asparagine + tRNA(Asn) <=> AMP + Diphosphate + L-Asparaginyl-tRNA(Asn) (R03648, EC 6.1.1.22). Catalysed by asparaginyl-tRNA synthetase: BSQ50_04240.
- L-Asparaginyl-tRNA(Asn) => L-Aspartyl-tRNA(Asn). L-Asparaginyl-tRNA(Asn) + L-Glutamate + Orthophosphate + ADP <=> L-Aspartyl-tRNA(Asn) + L-Glutamine + ATP + H2O (R04212, EC 6.3.5.6). Catalysed by aspartyl-tRNA(Asn)/glutamyl-tRNA(Gln) amidotransferase subunit A: gatA (BSQ50_01555); aspartyl-tRNA(Asn)/glutamyl-tRNA(Gln) amidotransferase subunit B: BSQ50_01560; aspartyl-tRNA(Asn)/glutamyl-tRNA(Gln) amidotransferase subunit C: BSQ50_01550.
- L-Cysteine => L-Cysteinyl-tRNA(Cys). ATP + L-Cysteine + tRNA(Cys) <=> AMP + Diphosphate + L-Cysteinyl-tRNA(Cys) (R03650, EC 6.1.1.16). Catalysed by cysteinyl-tRNA synthetase: BSQ50_02150.
- L-Glutamate => L-Glutamyl-tRNA(Gln). ATP + L-Glutamate + tRNA(Gln) <=> AMP + Diphosphate + L-Glutamyl-tRNA(Gln) (R03651, EC 6.1.1.24). Catalysed by nondiscriminating glutamyl-tRNA synthetase: BSQ50_02145.
- Glutaminyl-tRNA => L-Glutamyl-tRNA(Gln). Glutaminyl-tRNA + L-Glutamate + Orthophosphate + ADP <=> L-Glutamyl-tRNA(Gln) + L-Glutamine + ATP + H2O (R03905, EC 6.3.5.7). Catalysed by aspartyl-tRNA(Asn)/glutamyl-tRNA(Gln) amidotransferase subunit A: gatA; aspartyl-tRNA(Asn)/glutamyl-tRNA(Gln) amidotransferase subunit B: BSQ50_01560; aspartyl-tRNA(Asn)/glutamyl-tRNA(Gln) amidotransferase subunit C: BSQ50_01550.
- Glycine => Glycyl-tRNA(Gly). ATP + Glycine + tRNA(Gly) <=> AMP + Diphosphate + Glycyl-tRNA(Gly) (R03654, EC 6.1.1.14). Catalysed by glycyl-tRNA synthetase alpha chain: BSQ50_06390; glycyl-tRNA synthetase beta chain: BSQ50_06385.
- L-Histidine => L-Histidyl-tRNA(His). ATP + L-Histidine + tRNA(His) <=> AMP + Diphosphate + L-Histidyl-tRNA(His) (R03655, EC 6.1.1.21). Catalysed by histidyl-tRNA synthetase: BSQ50_06475.
- L-Isoleucine => L-Isoleucyl-tRNA(Ile). ATP + L-Isoleucine + tRNA(Ile) <=> AMP + Diphosphate + L-Isoleucyl-tRNA(Ile) (R03656, EC 6.1.1.5). Catalysed by isoleucyl-tRNA synthetase: BSQ50_07055.
- L-Leucine => L-Leucyl-tRNA. ATP + L-Leucine + tRNA(Leu) <=> AMP + Diphosphate + L-Leucyl-tRNA (R03657, EC 6.1.1.4). Catalysed by leucyl-tRNA synthetase: BSQ50_07775.
- L-Lysine => L-Lysyl-tRNA. ATP + L-Lysine + tRNA(Lys) <=> AMP + Diphosphate + L-Lysyl-tRNA (R03658, EC 6.1.1.6). Catalysed by lysyl-tRNA synthetase, class II: BSQ50_02015.
- L-Methionine => L-Methionyl-tRNA. ATP + L-Methionine + tRNA(Met) <=> AMP + Diphosphate + L-Methionyl-tRNA (R03659, EC 6.1.1.10). Catalysed by methionyl-tRNA synthetase: BSQ50_01735.
- L-Methionyl-tRNA + 10-Formyltetrahydrofolate <=> Tetrahydrofolate + N-Formylmethionyl-tRNA (R03940, EC 2.1.2.9). Catalysed by methionyl-tRNA formyltransferase: BSQ50_07270.
- L-Phenylalanine => L-Phenylalanyl-tRNA(Phe). ATP + L-Phenylalanine + tRNA(Phe) <=> AMP + Diphosphate + L-Phenylalanyl-tRNA(Phe) (R03660, EC 6.1.1.20). Catalysed by phenylalanyl-tRNA synthetase alpha chain: BSQ50_06815; phenylalanyl-tRNA synthetase beta chain: BSQ50_06810.
- L-Proline => L-Prolyl-tRNA(Pro). ATP + L-Proline + tRNA(Pro) <=> AMP + Diphosphate + L-Prolyl-tRNA(Pro) (R03661, EC 6.1.1.15). Catalysed by prolyl-tRNA synthetase: BSQ50_06600.
- L-Serine => L-Seryl-tRNA(Ser). ATP + L-Serine + tRNA(Ser) <=> AMP + Diphosphate + L-Seryl-tRNA(Ser) (R03662, EC 6.1.1.11). Catalysed by seryl-tRNA synthetase: BSQ50_01150, BSQ50_03990.
- L-Threonine => L-Threonyl-tRNA(Thr). ATP + L-Threonine + tRNA(Thr) <=> AMP + Diphosphate + L-Threonyl-tRNA(Thr) (R03663, EC 6.1.1.3). Catalysed by threonyl-tRNA synthetase: BSQ50_07485.
- L-Tryptophan => L-Tryptophanyl-tRNA(Trp). ATP + L-Tryptophan + tRNA(Trp) <=> AMP + Diphosphate + L-Tryptophanyl-tRNA(Trp) (R03664, EC 6.1.1.2). Catalysed by tryptophanyl-tRNA synthetase: BSQ50_11245.
- L-Valine => L-Valyl-tRNA(Val). ATP + L-Valine + tRNA(Val) <=> AMP + Diphosphate + L-Valyl-tRNA(Val) (R03665, EC 6.1.1.9). Catalysed by valyl-tRNA synthetase: BSQ50_04080.
- L-Aspartate => L-Aspartyl-tRNA(Asp). tRNA(Asp) + L-Aspartate + ATP <=> L-Aspartyl-tRNA(Asp) + Diphosphate + AMP (R05577, EC 6.1.1.12). Catalysed by aspartyl-tRNA synthetase: BSQ50_06470.
- L-Glutamate => L-Glutamyl-tRNA(Glu). tRNA(Glu) + L-Glutamate + ATP <=> L-Glutamyl-tRNA(Glu) + Diphosphate + AMP (R05578, EC 6.1.1.24). Catalysed by nondiscriminating glutamyl-tRNA synthetase: BSQ50_02145.
- L-Serine => L-Seryl-tRNA(Sec). ATP + L-Serine + tRNA(Sec) <=> AMP + Diphosphate + L-Seryl-tRNA(Sec) (R08218, EC 6.1.1.11). Catalysed by seryl-tRNA synthetase: BSQ50_01150, BSQ50_03990.

## Other genes on the map
- BSQ50_01165: tRNA-Ala [K14218]
- BSQ50_08165: tRNA-Ala [K14218]
- BSQ50_08305: tRNA-Ala [K14218]
- BSQ50_01210: tRNA-Arg [K14219]
- BSQ50_01645: tRNA-Arg [K14219]
- BSQ50_02620: tRNA-Arg [K14219]
- BSQ50_06745: tRNA-Arg [K14219]
- BSQ50_08270: tRNA-Arg [K14219]
- BSQ50_00075: tRNA-Asn [K14220]
- BSQ50_07945: tRNA-Asn [K14220]
- BSQ50_07925: tRNA-Asp [K14221]
- BSQ50_08210: tRNA-Asp [K14221]
- BSQ50_08240: tRNA-Asp [K14221]
- BSQ50_07895: tRNA-Cys [K14222]
- BSQ50_03110: tRNA-Gln [K14223]
- BSQ50_07900: tRNA-Gln [K14223]
- BSQ50_02035: tRNA-Glu [K14224]
- BSQ50_03065: tRNA-Glu [K14224]
- BSQ50_07935: tRNA-Glu [K14224]
- BSQ50_08220: tRNA-Glu [K14224]
- BSQ50_01200: tRNA-Gly [K14225]
- BSQ50_07615: tRNA-Gly [K14225]
- BSQ50_08230: tRNA-Gly [K14225]
- BSQ50_08275: tRNA-Gly [K14225]
- BSQ50_07905: tRNA-His [K14226]
- BSQ50_01160: tRNA-Ile [K14227]
- BSQ50_08310: tRNA-Ile [K14227]
- BSQ50_01190: tRNA-Leu [K14228]
- BSQ50_01205: tRNA-Leu [K14228]
- BSQ50_02085: tRNA-Leu [K14228]
- BSQ50_07740: tRNA-Leu [K14228]
- BSQ50_07890: tRNA-Leu [K14228]
- BSQ50_00085: tRNA-Lys [K14229]
- BSQ50_01185: tRNA-Lys [K14229]
- BSQ50_08285: tRNA-Lys [K14229]
- BSQ50_08215: tRNA-Met [K14230]
- BSQ50_08245: tRNA-Met [K14230]
- BSQ50_08255: tRNA-Met [K14230]
- BSQ50_08260: tRNA-Met [K14230]
- BSQ50_07920: tRNA-Phe [K14231]
- BSQ50_08235: tRNA-Phe [K14231]
- BSQ50_01215: tRNA-Pro [K14232]
- BSQ50_08265: tRNA-Pro [K14232]
- BSQ50_06780: tRNA-Ser [K14233]
- BSQ50_07940: tRNA-Ser [K14233]
- BSQ50_08225: tRNA-Ser [K14233]
- BSQ50_08250: tRNA-Ser [K14233]
- BSQ50_01195: tRNA-Thr [K14234]
- BSQ50_02040: tRNA-Thr [K14234]
- BSQ50_08280: tRNA-Thr [K14234]
- BSQ50_11255: tRNA-Thr [K14234]
- BSQ50_07910: tRNA-Trp [K14235]
- BSQ50_02050: tRNA-Tyr [K14236]
- BSQ50_07915: tRNA-Tyr [K14236]
- BSQ50_01180: tRNA-Val [K14237]
- BSQ50_07930: tRNA-Val [K14237]
- BSQ50_08290: tRNA-Val [K14237]
